Organism: Solidesulfovibrio carbinoliphilus subsp. oakridgensis. Proteins placed by automatic annotation (unreviewed entries).

Sub-pathway: pyridoxine 5'-phosphate from D-erythrose 4-phosphate
Step 5 of 5: pyridoxine 5'-phosphate synthase (EC 2.6.99.2). Genes: pdxJ (DFW101_0596, G7QDV7)
  3-amino-2-oxopropyl phosphate + 1-deoxy-D-xylulose 5-phosphate = pyridoxine 5'-phosphate + phosphate + 2 H2O + H(+) [RHEA:15265]

Pathway: pyridoxine 5'-phosphate biosynthesis (cofactor biosynthesis) in Solidesulfovibrio carbinoliphilus subsp. oakridgensis.
